DTTP biosynthesis in Sunxiuqinia elliptica

Class: Pyrimidine metabolism. Proteins placed by automatic annotation (unreviewed entries).

Member: thymidylate synthase (EC 2.1.1.45). Genes: thyA (SAMN05216283_102399, A0A1I2F8F0)
  dUMP + (6R)-5,10-methylene-5,6,7,8-tetrahydrofolate = 7,8-dihydrofolate + dTMP [RHEA:12104]
